Methane metabolism - Thermus oshimai
KEGG pathway tos00680
Organism: Thermus oshimai (Prokaryotes > Bacteria > Deinococcota > Thermus)
Genes are placed on KEGG's reference pathway by orthology. The organism may not use every step.
Class: Metabolism > Energy metabolism

Methane is metabolized principally by methanotrophs and methanogens in the global carbon cycle. Methanotrophs consume methane as the only source of carbon, while methanogens produce methane as a metabolic byproduct. Methylotrophs, which are microorganisms that can obtain energy for growth by oxidizing one-carbon compounds, such as methanol and methane, are situated between methanotrophs and methanogens. Methanogens can obtain energy for growth by converting a limited number of substrates to methane under anaerobic conditions. Three types of methanogenic pathways are known: CO2 to methane, methanol to methane, and acetate to methane. Methanogens use 2-mercaptoethanesulfonate (CoM; coenzyme M) as the terminal methyl carrier in methanogenesis and have four enzymes for CoM biosynthesis. Coenzyme B-Coenzyme M heterodisulfide reductase (Hdr), requiring for the final reaction steps of methanogenic pathway, is divided into two types: cytoplasmic HdrABC in most methanogens and membrane-bound HdrED in Methanosarcina species. In methanotrophs and methyltrophs methane is oxidized to form formaldehyde, which is at the diverging point for further oxidation to CO2 for energy source and assimilation for biosynthesis. There are three pathways that convert formaldehyde to C2 or C3 compounds: serine pathway, ribulose monophosphate pathway, and xylulose monophosphate pathway. The first two pathways are found in prokaryotes and the third is found in yeast. As a special case of methylotrophs, various amines can be used as carbon sources in trimethylamine metabolism.

Formaldehyde assimilation, serine pathway (module M00346, partly present)
1) Glycine => L-Serine. 5,10-Methylenetetrahydrofolate + Glycine + H2O <=> Tetrahydrofolate + L-Serine (R00945, EC 2.1.2.1). Catalysed by glycine hydroxymethyltransferase: Theos_0332.
2) L-Serine => Hydroxypyruvate. L-Serine + Glyoxylate <=> Hydroxypyruvate + Glycine (R00588, EC 2.6.1.45). Catalysed by alanine-glyoxylate transaminase / serine-glyoxylate transaminase / serine-pyruvate transaminase: Theos_2072.
3) Hydroxypyruvate => D-Glycerate. Reaction R01388. No gene is listed for this step.
4) D-Glycerate => 2-Phospho-D-glycerate. D-Glycerate + ATP <=> 2-Phospho-D-glycerate + ADP (R08572, EC 2.7.1.165). Catalysed by glycerate 2-kinase: Theos_1806.
5) 2-Phospho-D-glycerate <=> Phosphoenolpyruvate. 2-Phospho-D-glycerate <=> Phosphoenolpyruvate + H2O (R00658, EC 4.2.1.11). Catalysed by enolase 1/2/3: Theos_0003.
6) Phosphoenolpyruvate => Oxaloacetate. Orthophosphate + Oxaloacetate <=> H2O + Phosphoenolpyruvate + CO2 (R00345, EC 4.1.1.31). Catalysed by phosphoenolpyruvate carboxylase: Theos_0883.
7) Oxaloacetate => (S)-Malate. (S)-Malate + NAD+ <=> Oxaloacetate + NADH + H+ (R00342, EC 1.1.1.37). Catalysed by malate dehydrogenase: Theos_0764.
8) (S)-Malate => L-Malyl-CoA. Reaction R01256. No gene is listed for this step.
9) L-Malyl-CoA => Glyoxylate. Reaction R00473. No gene is listed for this step.
10) Glyoxylate => Glycine. Reaction R00588 (Theos_2072), as in step 2 of module M00346.

Serine biosynthesis, glycerate-3P => serine (module M00020, partly present)
1) 3-Phospho-D-glycerate => 3-Phosphonooxypyruvate. 3-Phospho-D-glycerate + NAD+ <=> 3-Phosphonooxypyruvate + NADH + H+ (R01513, EC 1.1.1.95). Catalysed by D-3-phosphoglycerate dehydrogenase / 2-oxoglutarate reductase: Theos_0959.
2) 3-Phosphonooxypyruvate => O-Phospho-L-serine. Reaction R04173. No gene is listed for this step.
3) O-Phospho-L-serine => L-Serine. O-Phospho-L-serine + H2O <=> L-Serine + Orthophosphate (R00582, EC 3.1.3.3). Catalysed by phosphoserine phosphatase: Theos_0136.

Formaldehyde assimilation, ribulose monophosphate pathway (module M00345, partly present)
1) D-Ribulose 5-phosphate + Formaldehyde => D-arabino-Hex-3-ulose 6-phosphate. Reaction R05338. No gene is listed for this step.
2) D-arabino-Hex-3-ulose 6-phosphate => D-Fructose 6-phosphate. Reaction R05339. No gene is listed for this step.
3) D-Fructose 6-phosphate => D-Fructose 1,6-bisphosphate. ATP + D-Fructose 6-phosphate <=> ADP + D-Fructose 1,6-bisphosphate (R00756, EC 2.7.1.11). Catalysed by 6-phosphofructokinase 1: Theos_2195.
4) D-Fructose 1,6-bisphosphate <=> D-Glyceraldehyde 3-phosphate. D-Fructose 1,6-bisphosphate <=> Glycerone phosphate + D-Glyceraldehyde 3-phosphate (R01068, EC 4.1.2.13). Catalysed by fructose 1,6-bisphosphate aldolase/phosphatase: Theos_1016; fructose-bisphosphate aldolase, class II: Theos_0264, Theos_1730, Theos_1743.

Further reactions
- Acetate <=> Acetyl-CoA. ATP + Acetate + CoA <=> AMP + Diphosphate + Acetyl-CoA (R00235, EC 6.2.1.1). Catalysed by acetyl-CoA synthetase: Theos_0809, Theos_1268, Theos_1269, Theos_1270.
- (2R)-O-Phospho-3-sulfolactate => (2R)-3-Sulfolactate. (2R)-O-Phospho-3-sulfolactate + H2O <=> (2R)-3-Sulfolactate + Orthophosphate (R05789, EC 3.1.3.71). Catalysed by 2-phosphosulfolactate phosphatase: Theos_1744, Theos_1797.
- (2R)-3-Sulfolactate => 3-Sulfopyruvate. (2R)-3-Sulfolactate + NAD+ <=> 3-Sulfopyruvate + NADH + H+ (R07136, EC 1.1.1.37). Catalysed by malate dehydrogenase: Theos_0764.
- D-Fructose 1,6-bisphosphate => D-Fructose 6-phosphate. D-Fructose 1,6-bisphosphate + H2O <=> D-Fructose 6-phosphate + Orthophosphate (R00762, EC 3.1.3.11). Catalysed by fructose 1,6-bisphosphate aldolase/phosphatase: Theos_1016; fructose-1,6-bisphosphatase II: Theos_1644, Theos_1736.
- L-Serine => 5,10-Methylenetetrahydromethanopterin. L-Serine + 5,6,7,8-Tetrahydromethanopterin <=> 5,10-Methylenetetrahydromethanopterin + Glycine + H2O (R09099, EC 2.1.2.1). Catalysed by glycine hydroxymethyltransferase: Theos_0332.
- 2-Phospho-D-glycerate <=> 3-Phospho-D-glycerate (R01518, EC 5.4.2.11, 5.4.2.12). Catalysed by 2,3-bisphosphoglycerate-dependent phosphoglycerate mutase: Theos_1974, Theos_2314; 2,3-bisphosphoglycerate-independent phosphoglycerate mutase: Theos_1756.
- Formate => CO2. Formate + NAD+ <=> H+ + CO2 + NADH (R00519, EC 1.17.1.9). Catalysed by formate dehydrogenase beta subunit: Theos_1375.
- Pyruvate => Phosphoenolpyruvate. ATP + Pyruvate + H2O <=> AMP + Phosphoenolpyruvate + Orthophosphate (R00199, EC 2.7.9.2). Catalysed by pyruvate, water dikinase: Theos_0371.
- (R)-(Homo)2-citrate => cis-(Homo)2-aconitate. (R)-(Homo)2-citrate <=> cis-(Homo)2-aconitate + H2O (R10392, EC 4.2.1.114). Catalysed by methanogen homoaconitase large subunit: Theos_1937; methanogen homoaconitase small subunit: Theos_1936.
- cis-(Homo)2-aconitate => (-)-threo-Iso(homo)2-citrate. cis-(Homo)2-aconitate + H2O <=> (-)-threo-Iso(homo)2-citrate (R10393, EC 4.2.1.114). Catalysed by methanogen homoaconitase large subunit: Theos_1937; methanogen homoaconitase small subunit: Theos_1936.
- (R)-(Homo)3-citrate => cis-(Homo)3-aconitate. (R)-(Homo)3-citrate <=> cis-(Homo)3-aconitate + H2O (R10395, EC 4.2.1.114). Catalysed by methanogen homoaconitase large subunit: Theos_1937; methanogen homoaconitase small subunit: Theos_1936.
- cis-(Homo)3-aconitate => (-)-threo-Iso(homo)3-citrate. cis-(Homo)3-aconitate + H2O <=> (-)-threo-Iso(homo)3-citrate (R10396, EC 4.2.1.114). Catalysed by methanogen homoaconitase large subunit: Theos_1937; methanogen homoaconitase small subunit: Theos_1936.

Compounds on the reference map, across all species
CO2; Pyruvate; Acetyl-CoA; Acetate; Oxaloacetate; Glycine; Glyoxylate; Formate; L-Serine; Formaldehyde; Phosphoenolpyruvate; L-Tyrosine; D-Fructose 6-phosphate; Tetrahydrofolate; Glycerone phosphate; D-Glyceraldehyde 3-phosphate; Methanol; 5,10-Methylenetetrahydrofolate; (S)-Malate; Hydroxypyruvate; Glycerone; 3-Phospho-D-glycerate; D-Ribulose 5-phosphate; Methylamine; Acetyl phosphate; D-Xylulose 5-phosphate; CO; D-Glycerate; 2-Oxoadipate; D-Fructose 1,6-bisphosphate; Tyramine; Dimethylamine; Trimethylamine; Sulfoacetaldehyde; 2-Phospho-D-glycerate; Methanofuran; Coenzyme F420; Formylmethanofuran; O-Phospho-L-serine; S-Formylglutathione; N-Methyl-L-glutamate; Reduced coenzyme F420; Trimethylamine N-oxide; 5,6,7,8-Tetrahydromethanopterin; 5-Formyl-5,6,7,8-tetrahydromethanopterin; Methane; 3-Phosphonooxypyruvate; Coenzyme M; 2-(Methylthio)ethanesulfonate; 5,10-Methenyltetrahydromethanopterin; L-Malyl-CoA; 5,10-Methylenetetrahydromethanopterin; 5-Methyl-5,6,7,8-tetrahydromethanopterin; Coenzyme B; 5-Amino-6-(1-D-ribitylamino)uracil; Coenzyme M 7-mercaptoheptanoylthreonine-phosphate heterodisulfide; 3-Sulfopyruvate; D-arabino-Hex-3-ulose 6-phosphate; (2R)-O-Phospho-3-sulfolactate; (2R)-3-Sulfolactate; S-(Hydroxymethyl)glutathione; (R)-(Homo)2-citrate; 2-Oxopimelate; 2-Oxosuberate; 7-Oxoheptanoic acid; 7-Mercaptoheptanoic acid; 7-Mercaptoheptanoylthreonine; (-)-threo-Iso(homo)2-citrate; (R)-(Homo)3-citrate; (-)-threo-Iso(homo)3-citrate; 5-Methyl-H4SPT; Tetrahydrosarcinapterin; Coenzyme F420-3; Coenzyme F420-1; Coenzyme F420-0; 7,8-Didemethyl-8-hydroxy-5-deazariboflavin; (2S)-Lactyl-2-diphospho-5'-guanosine; (2S)-2-Phospholactate; cis-(Homo)2-aconitate; cis-(Homo)3-aconitate; gamma-Glutamyltyramine; (5-Formylfuran-3-yl)methyl phosphate; [5-(Aminomethyl)furan-3-yl]methyl phosphate; [5-(Aminomethyl)furan-3-yl]methyl diphosphate; (4-{4-[2-(gamma-L-Glutamylamino)ethyl]phenoxymethyl}furan-2-yl)methanamine; 5-Amino-5-(4-hydroxybenzyl)-6-(D-ribitylimino)-5,6-dihydrouracil; Dehydro coenzyme F420-0; Enolpyruvoyl-2-diphospho-5'-guanosine

Related pathways
- Glycolysis / Gluconeogenesis; Pentose phosphate pathway; Glycine, serine and threonine metabolism; Lysine biosynthesis; Glyoxylate and dicarboxylate metabolism; Other carbon fixation pathways; Riboflavin metabolism; Folate biosynthesis; Nitrogen metabolism; Sulfur metabolism
